EMBL GEMs Bacillus abyssalis DSM 25875: Pyrimidine metabolism
Organism: Bacillus abyssalis DSM 25875
5 reactions and 4 genes.
The model file names no subsystems; reactions are grouped by the subsystem or pathway that their identifiers have in BiGG, VMH, KEGG or MetaCyc, so a group may be only a fragment of its pathway.

reaction | equation | compartment | EC | gene rule | PMID
DCMP deaminase | DCMP + H+ + H2O <-> DUMP + Ammonium | cytosol | 3.5.4.12 | WP_078413836.1 | -
DCTP deaminase | CTP + H+ + H2O -> Ammonium + UTP | cytosol | 3.5.4.13 | WP_078410938.1 | -
ITP:cytidine 5'-phosphotransferase | Cytidine + ITP -> CMP + H+ + IDP | cytosol | 2.7.1.48 | WP_078413858.1 | -
Pyruvate kinase(5) | H+ + IDP + Phosphoenolpyruvate -> ITP + Pyruvate | cytosol | 2.7.1.40 | WP_078410006.1 | -
Uridine kinase (ITP:Uridine) | ITP + Uridine -> H+ + IDP + UMP | cytosol | 2.7.1.48 | WP_078413858.1 | -